Organism: Ruegeria atlantica. Proteins placed by automatic annotation (unreviewed entries).

Sub-pathway: L-seryl-tRNA(Sec) from L-serine and tRNA(Sec)
Step 1 of 1: serine--tRNA ligase (EC 6.1.1.11). Genes: serS (RUM4293_02979, A0A0P1E811)
  tRNA(Ser) + L-serine + ATP = L-seryl-tRNA(Ser) + AMP + diphosphate + H(+) [RHEA:12292]
  tRNA(Sec) + L-serine + ATP = L-seryl-tRNA(Sec) + AMP + diphosphate + H(+) [RHEA:42580]

Pathway: selenocysteinyl-tRNA(Sec) biosynthesis (aminoacyl-trna biosynthesis) in Ruegeria atlantica.
